One subsystem of EMBL GEMs Paraburkholderia acidipaludis NBRC 101816, a genome-scale metabolic model of Paraburkholderia acidipaludis NBRC 101816: 3 reactions and 3 genes.
The model file names no subsystems; reactions are grouped by the subsystem or pathway that their identifiers have in BiGG, VMH, KEGG or MetaCyc, so a group may be only a fragment of its pathway.

1. Fatty acid  CoA ligase  hexadecanoate, EC 6.2.1.3
   ATP + CoA + Hexadecanoate (n-C16:0) -> AMP + Palmitoyl-CoA (n-C16:0CoA) + Diphosphate  (cytosol)
   Genes: WP_027793063.1 or WP_084168567.1 or WP_084168745.1

2. Fatty acid  CoA ligase  hexadecenoate
   ATP + CoA + Hexadecenoate (n-C16:1) -> AMP + Hexadecenoyl-CoA (n-C16:1CoA) + Diphosphate  (cytosol)
   Genes: WP_027793063.1 or WP_084168745.1

3. Fatty acid  CoA ligase  octadecenoate
   ATP + CoA + Octadecenoate (n-C18:1) -> AMP + Octadecenoyl-CoA (n-C18:1CoA) + Diphosphate  (cytosol)
   Genes: WP_027793063.1 or WP_084168745.1

Genes: WP_027793063.1, WP_084168567.1, WP_084168745.1

Subsystem: Fatty acid activation